Organism: Marchantia polymorpha
Source: MapMan bin assignment (MapMan store resource 538)

Genes assigned to this bin (1):
- mapoly0266s0003

MapMan bin: Cell division > plastid division > plastidic peptidoglycan system > UDP-N-acetylmuramic acid pentapeptide formation > D-alanine:D-alanine ligase (DDL)
Identifier: 13.5.5.2.5
Parent bin: Cell division > plastid division > plastidic peptidoglycan system > UDP-N-acetylmuramic acid pentapeptide formation
